Terpenoid backbone biosynthesis - Mucilaginibacter jinjuensis
KEGG pathway mjj00900
Organism: Mucilaginibacter jinjuensis (Prokaryotes > Bacteria > Bacteroidota > Mucilaginibacter)
Projected from a reference pathway through KEGG orthologs, so not all of it need apply to this organism.
Class: Metabolism > Metabolism of terpenoids and polyketides

Terpenoids, also known as isoprenoids, are a large class of natural products consisting of isoprene (C5) units. There are two biosynthetic pathways, the mevalonate pathway and the non-mevalonate pathway or the MEP/DOXP pathway, for the terpenoid building blocks: isopentenyl diphosphate (IPP) and dimethylallyl diphosphate (DMAPP). The action of prenyltransferases then generates higher-order building blocks: geranyl diphosphate (GPP), farsenyl diphosphate (FPP), and geranylgeranyl diphosphate (GGPP), which are the precursors of monoterpenoids (C10), sesquiterpenoids (C15), and diterpenoids (C20), respectively. Condensation of these building blocks gives rise to the precursors of sterols (C30) and carotenoids (C40). The MEP/DOXP pathway is absent in higher animals and fungi, but in green plants the MEP/DOXP and mevalonate pathways co-exist in separate cellular compartments. The MEP/DOXP pathway, operating in the plastids, is responsible for the formation of essential oil monoterpenes and linalyl acetate, some sesquiterpenes, diterpenes, and carotenoids and phytol. The mevalonate pathway, operating in the cytosol, gives rise to triterpenes, sterols, and most sesquiterpenes.

C5 isoprenoid biosynthesis, non-mevalonate pathway (module M00096, partly present):
1. D-Glyceraldehyde 3-phosphate + Pyruvate <=> 1-Deoxy-D-xylulose 5-phosphate. Pyruvate + D-Glyceraldehyde 3-phosphate <=> 1-Deoxy-D-xylulose 5-phosphate + CO2 (R05636, EC 2.2.1.7). Catalysed by 1-deoxy-D-xylulose-5-phosphate synthase: dxs (PQO05_02620).
2. 1-Deoxy-D-xylulose 5-phosphate => 2-C-Methyl-D-erythritol 4-phosphate. 2-C-Methyl-D-erythritol 4-phosphate + NADP+ <=> 1-Deoxy-D-xylulose 5-phosphate + NADPH + H+ (R05688, EC 1.1.1.267). Catalysed by 1-deoxy-D-xylulose-5-phosphate reductoisomerase: PQO05_12490.
3. 2-C-Methyl-D-erythritol 4-phosphate => 4-(Cytidine 5'-diphospho)-2-C-methyl-D-erythritol. 2-C-Methyl-D-erythritol 4-phosphate + CTP <=> 4-(Cytidine 5'-diphospho)-2-C-methyl-D-erythritol + Diphosphate (R05633, EC 2.7.7.60). Catalysed by 2-C-methyl-D-erythritol 4-phosphate cytidylyltransferase: PQO05_19550.
4. 4-(Cytidine 5'-diphospho)-2-C-methyl-D-erythritol => 2-Phospho-4-(cytidine 5'-diphospho)-2-C-methyl-D-erythritol. 4-(Cytidine 5'-diphospho)-2-C-methyl-D-erythritol + ATP <=> 2-Phospho-4-(cytidine 5'-diphospho)-2-C-methyl-D-erythritol + ADP (R05634, EC 2.7.1.148). Catalysed by 4-diphosphocytidyl-2-C-methyl-D-erythritol kinase: ispE (PQO05_09340).
5. 2-Phospho-4-(cytidine 5'-diphospho)-2-C-methyl-D-erythritol => 2-C-Methyl-D-erythritol 2,4-cyclodiphosphate. 2-Phospho-4-(cytidine 5'-diphospho)-2-C-methyl-D-erythritol <=> 2-C-Methyl-D-erythritol 2,4-cyclodiphosphate + CMP (R05637, EC 4.6.1.12). Catalysed by 2-C-methyl-D-erythritol 2,4-cyclodiphosphate synthase: ispF (PQO05_02440).
6. 2-C-Methyl-D-erythritol 2,4-cyclodiphosphate => 1-Hydroxy-2-methyl-2-butenyl 4-diphosphate. 2-C-Methyl-D-erythritol 2,4-cyclodiphosphate + 2 Reduced ferredoxin <=> 1-Hydroxy-2-methyl-2-butenyl 4-diphosphate + H2O + 2 Oxidized ferredoxin (R08689, EC 1.17.7.1). Catalysed by (E)-4-hydroxy-3-methylbut-2-enyl-diphosphate synthase: ispG (PQO05_21705). Alternatively: 1-Hydroxy-2-methyl-2-butenyl 4-diphosphate + H2O + Oxidized flavodoxin <=> 2-C-Methyl-D-erythritol 2,4-cyclodiphosphate + Reduced flavodoxin (R10859, EC 1.17.7.3). Catalysed by (E)-4-hydroxy-3-methylbut-2-enyl-diphosphate synthase: ispG.
7. 1-Hydroxy-2-methyl-2-butenyl 4-diphosphate => Isopentenyl diphosphate. 1-Hydroxy-2-methyl-2-butenyl 4-diphosphate + 2 Reduced ferredoxin + 2 H+ <=> Isopentenyl diphosphate + 2 Oxidized ferredoxin + H2O (R05884, EC 1.17.7.4). Catalysed by 4-hydroxy-3-methylbut-2-en-1-yl diphosphate reductase: PQO05_23410.
8. Isopentenyl diphosphate <=> Dimethylallyl diphosphate. Reaction R01123. No gene is listed for this step.

C10-C20 isoprenoid biosynthesis, bacteria (module M00364, partly present):
1. Dimethylallyl diphosphate + Isopentenyl diphosphate => Geranyl diphosphate. Dimethylallyl diphosphate + Isopentenyl diphosphate <=> Diphosphate + Geranyl diphosphate (R01658, EC 2.5.1.1). Catalysed by geranylgeranyl diphosphate synthase, type II: PQO05_13945.
2. Geranyl diphosphate + Isopentenyl diphosphate => trans,trans-Farnesyl diphosphate. Geranyl diphosphate + Isopentenyl diphosphate <=> Diphosphate + trans,trans-Farnesyl diphosphate (R02003, EC 2.5.1.10). Catalysed by geranylgeranyl diphosphate synthase, type II: PQO05_13945.
3. trans,trans-Farnesyl diphosphate + Isopentenyl diphosphate => Geranylgeranyl diphosphate. trans,trans-Farnesyl diphosphate + Isopentenyl diphosphate <=> Diphosphate + Geranylgeranyl diphosphate (R02061, EC 2.5.1.29). Catalysed by geranylgeranyl diphosphate synthase, type II: PQO05_13945.

Further reactions:
- Acetyl-CoA <=> Acetoacetyl-CoA. 2 Acetyl-CoA <=> CoA + Acetoacetyl-CoA (R00238, EC 2.3.1.9). Catalysed by acetyl-CoA C-acetyltransferase: PQO05_12115.
- trans-Anhydromevalonate 5-phosphate => Isopentenyl phosphate. trans-Anhydromevalonate 5-phosphate <=> Isopentenyl phosphate + CO2 (R12895, EC 4.1.1.126). Catalysed by flavin prenyltransferase: PQO05_13805.
- 1-Hydroxy-2-methyl-2-butenyl 4-diphosphate => Dimethylallyl diphosphate. Dimethylallyl diphosphate + 2 Oxidized ferredoxin + H2O <=> 1-Hydroxy-2-methyl-2-butenyl 4-diphosphate + 2 Reduced ferredoxin + 2 H+ (R08210, EC 1.17.7.4). Catalysed by 4-hydroxy-3-methylbut-2-en-1-yl diphosphate reductase: PQO05_23410.
- trans,trans-Farnesyl diphosphate => di-trans,poly-cis-Undecaprenyl diphosphate. trans,trans-Farnesyl diphosphate + 8 Isopentenyl diphosphate <=> di-trans,poly-cis-Undecaprenyl diphosphate + 8 Diphosphate (R06447, EC 2.5.1.31). Catalysed by undecaprenyl diphosphate synthase: PQO05_08380.
- trans,trans-Farnesyl diphosphate => all-trans-Octaprenyl diphosphate. trans,trans-Farnesyl diphosphate + 5 Isopentenyl diphosphate <=> all-trans-Octaprenyl diphosphate + 5 Diphosphate (R09248, EC 2.5.1.90). Catalysed by octaprenyl-diphosphate synthase: PQO05_01355.

Compounds on the reference map, across all species:
Pyruvate; Acetyl-CoA; D-Glyceraldehyde 3-phosphate; Isopentenyl diphosphate; Dimethylallyl diphosphate; Acetoacetyl-CoA; Geranyl diphosphate; Geranylgeranyl diphosphate; (S)-3-Hydroxy-3-methylglutaryl-CoA; (R)-Mevalonate; trans,trans-Farnesyl diphosphate; (R)-5-Phosphomevalonate; (2E,6E)-Farnesol; (R)-5-Diphosphomevalonate; all-trans-Hexaprenyl diphosphate; cis-1,4-Polyisoprene; 2-trans,6-trans-Farnesal; all-trans-Nonaprenyl diphosphate; all-trans-Octaprenyl diphosphate; all-trans-Heptaprenyl diphosphate; Protein C-terminal S-farnesyl-L-cysteine; di-trans,poly-cis-Undecaprenyl diphosphate; Protein C-terminal S-farnesyl-L-cysteine methyl ester; Phytyl diphosphate; ditrans,polycis-Polyprenyl diphosphate; Polyprenol; 2-C-Methyl-D-erythritol 4-phosphate; 4-(Cytidine 5'-diphospho)-2-C-methyl-D-erythritol; 2-Phospho-4-(cytidine 5'-diphospho)-2-C-methyl-D-erythritol; 1-Deoxy-D-xylulose 5-phosphate; 2-C-Methyl-D-erythritol 2,4-cyclodiphosphate; 1-Hydroxy-2-methyl-2-butenyl 4-diphosphate; Isoprene; 2-cis,6-trans-Farnesyl diphosphate; all-trans-Decaprenyl diphosphate; trans,octacis-Decaprenyl diphosphate; Farnesylcysteine; 2-cis,6-cis-Farnesyl diphosphate; tritrans,heptacis-Undecaprenyl diphosphate; trans,polycis-Polyprenyl diphosphate; S-Farnesyl protein; trans,trans-Farnesyl phosphate; Isopentenyl phosphate; (R)-Mevalonate 3-phosphate; (R)-Mevalonate 3,5-bisphosphate; trans-Anhydromevalonate 5-phosphate

Related pathways:
- Glycolysis / Gluconeogenesis; Ubiquinone and other terpenoid-quinone biosynthesis; Cysteine and methionine metabolism; Carotenoid biosynthesis
